# Mismatch repair - Aristaeella lactis
KEGG pathway alac03430
Organism: Aristaeella lactis (Prokaryotes > Bacteria > Clostridia > Aristaeella)
Genes are placed on KEGG's reference pathway by orthology. The organism may not use every step.
Only part of this genome's gene assignments is listed here.
Class: Genetic Information Processing > Replication and repair

[Genes]
* ligA (JYE50_03455): NAD-dependent DNA ligase LigA [K01972; EC 6.5.1.2]
* JYE50_01370: DNA polymerase III subunit alpha [K02337; EC 2.7.7.7]
* dnaN (JYE50_12100): DNA polymerase III subunit beta [K02338; EC 2.7.7.7]
* holA (JYE50_03075): DNA polymerase III subunit delta [K02340; EC 2.7.7.7]
* holB (JYE50_03765): DNA polymerase III subunit delta' [K02341; EC 2.7.7.7]
* JYE50_13735: hypothetical protein [K02342; EC 2.7.7.7]
* dnaX (JYE50_03555): DNA polymerase III subunit gamma/tau [K02343; EC 2.7.7.7]
* JYE50_11400: single-stranded DNA-binding protein [K03111]
* mutS (JYE50_03505): DNA mismatch repair protein MutS [K03555]
* mutL (JYE50_03510): DNA mismatch repair endonuclease MutL [K03572]
* xseA (JYE50_05505): exodeoxyribonuclease VII large subunit [K03601; EC 3.1.11.6]
* xseB (JYE50_05500): exodeoxyribonuclease VII small subunit [K03602; EC 3.1.11.6]
* JYE50_03450: UvrD-helicase domain-containing protein [K03657; EC 5.6.2.4]
* JYE50_06480: UvrD-helicase domain-containing protein [K03657; EC 5.6.2.4]
* JYE50_14100: PolC-type DNA polymerase III [K03763; EC 2.7.7.7]
* JYE50_12925: endonuclease MutS2 [K07456]
* JYE50_14400: DNA mismatch repair protein MutS [K07456]
* recJ (JYE50_12890): single-stranded-DNA-specific exonuclease RecJ [K07462; EC 3.1.-.-]
